LPS core biosynthesis in Nocardia flavorosea

Class: Bacterial outer membrane biogenesis. Proteins placed by automatic annotation (unreviewed entries).

Other members. Genes: HGA15_22295 (A0A846YIV3)
